Organism: Juglans regia
Source: PlantRegMap
Method: promoter scan with the factor's binding motif, no further support

Genes with the motif in their promoter (590):
WALNUT_00000112, WALNUT_00000178, WALNUT_00000203, WALNUT_00000231, WALNUT_00000242, WALNUT_00000275, WALNUT_00000287, WALNUT_00000306, WALNUT_00000324, WALNUT_00000373, WALNUT_00000381, WALNUT_00000401, WALNUT_00000515, WALNUT_00000525, WALNUT_00000534, WALNUT_00000552, WALNUT_00000592, WALNUT_00000636, WALNUT_00000726, WALNUT_00000747, WALNUT_00000883, WALNUT_00000934, WALNUT_00000981, WALNUT_00000991, WALNUT_00001024,
WALNUT_00001052, WALNUT_00001106, WALNUT_00001110, WALNUT_00001144, WALNUT_00001184, WALNUT_00001185, WALNUT_00001196, WALNUT_00001354, WALNUT_00001474, WALNUT_00001478, WALNUT_00001604, WALNUT_00001657, WALNUT_00001728, WALNUT_00001748, WALNUT_00001793, WALNUT_00001819, WALNUT_00001853, WALNUT_00001910, WALNUT_00001939, WALNUT_00001984, WALNUT_00002196, WALNUT_00002210, WALNUT_00002349, WALNUT_00002363, WALNUT_00002425,
WALNUT_00002427, WALNUT_00002524, WALNUT_00002537, WALNUT_00002594, WALNUT_00002676, WALNUT_00002677, WALNUT_00002784, WALNUT_00002891, WALNUT_00002925, WALNUT_00002976, WALNUT_00003108, WALNUT_00003228, WALNUT_00003260, WALNUT_00003290, WALNUT_00003313, WALNUT_00003431, WALNUT_00003469, WALNUT_00003485, WALNUT_00003506, WALNUT_00003515, WALNUT_00003530, WALNUT_00003560, WALNUT_00003647, WALNUT_00003693, WALNUT_00003702,
WALNUT_00003782, WALNUT_00003833, WALNUT_00003860, WALNUT_00003900, WALNUT_00003902, WALNUT_00003932, WALNUT_00003983, WALNUT_00003986, WALNUT_00004012, WALNUT_00004063, WALNUT_00004106, WALNUT_00004145, WALNUT_00004177, WALNUT_00004229, WALNUT_00004291, WALNUT_00004304, WALNUT_00004310, WALNUT_00004347, WALNUT_00004392, WALNUT_00004402, WALNUT_00004424, WALNUT_00004426, WALNUT_00004429, WALNUT_00004497, WALNUT_00004518,
WALNUT_00004528, WALNUT_00004676, WALNUT_00004746, WALNUT_00004861, WALNUT_00004903, WALNUT_00004919, WALNUT_00004979, WALNUT_00005157, WALNUT_00005189, WALNUT_00005194, WALNUT_00005208, WALNUT_00005303, WALNUT_00005414, WALNUT_00005496, WALNUT_00005498, WALNUT_00005534, WALNUT_00005561, WALNUT_00005576, WALNUT_00005684, WALNUT_00005817, WALNUT_00005826, WALNUT_00005928, WALNUT_00006009, WALNUT_00006056, WALNUT_00006111,
WALNUT_00006204, WALNUT_00006250, WALNUT_00006285, WALNUT_00006307, WALNUT_00006324, WALNUT_00006333, WALNUT_00006339, WALNUT_00006496, WALNUT_00006593, WALNUT_00006624, WALNUT_00006660, WALNUT_00006696, WALNUT_00006788, WALNUT_00006884, WALNUT_00006956, WALNUT_00006968, WALNUT_00007055, WALNUT_00007069, WALNUT_00007081, WALNUT_00007212, WALNUT_00007221, WALNUT_00007345, WALNUT_00007455, WALNUT_00007485, WALNUT_00007500,
WALNUT_00007559, WALNUT_00007579, WALNUT_00007586, WALNUT_00007590, WALNUT_00007656, WALNUT_00007802, WALNUT_00007861, WALNUT_00007890, WALNUT_00008084, WALNUT_00008165, WALNUT_00008288, WALNUT_00008297, WALNUT_00008367, WALNUT_00008554, WALNUT_00008570, WALNUT_00008574, WALNUT_00008686, WALNUT_00008691, WALNUT_00008732, WALNUT_00008778, WALNUT_00008780, WALNUT_00008797, WALNUT_00008828, WALNUT_00008836, WALNUT_00008851,
WALNUT_00008938, WALNUT_00008958, WALNUT_00009087, WALNUT_00009148, WALNUT_00009167, WALNUT_00009203, WALNUT_00009336, WALNUT_00009447, WALNUT_00009486, WALNUT_00009524, WALNUT_00009545, WALNUT_00009559, WALNUT_00009563, WALNUT_00009568, WALNUT_00009585, WALNUT_00009638, WALNUT_00009712, WALNUT_00009744, WALNUT_00009807, WALNUT_00009815, WALNUT_00009841, WALNUT_00009878, WALNUT_00009959, WALNUT_00010088, WALNUT_00010102,
WALNUT_00010121, WALNUT_00010122, WALNUT_00010123, WALNUT_00010127, WALNUT_00010129, WALNUT_00010141, WALNUT_00010146, WALNUT_00010220, WALNUT_00010256, WALNUT_00010259, WALNUT_00010263, WALNUT_00010329, WALNUT_00010355, WALNUT_00010366, WALNUT_00010371, WALNUT_00010383, WALNUT_00010426, WALNUT_00010449, WALNUT_00010552, WALNUT_00010581, WALNUT_00010623, WALNUT_00010624, WALNUT_00010720, WALNUT_00010734, WALNUT_00010755,
WALNUT_00010788, WALNUT_00010810, WALNUT_00010888, WALNUT_00010914, WALNUT_00010917, WALNUT_00010934, WALNUT_00010980, WALNUT_00011159, WALNUT_00011205, WALNUT_00011321, WALNUT_00011353, WALNUT_00011356, WALNUT_00011504, WALNUT_00011532, WALNUT_00011566, WALNUT_00011629, WALNUT_00011633, WALNUT_00011643, WALNUT_00011688, WALNUT_00011751, WALNUT_00011852, WALNUT_00011885, WALNUT_00011960, WALNUT_00012040, WALNUT_00012093,
WALNUT_00012141, WALNUT_00012283, WALNUT_00012284, WALNUT_00012305, WALNUT_00012311, WALNUT_00012470, WALNUT_00012508, WALNUT_00012532, WALNUT_00012570, WALNUT_00012610, WALNUT_00012720, WALNUT_00012746, WALNUT_00012836, WALNUT_00012844, WALNUT_00012856, WALNUT_00012857, WALNUT_00012926, WALNUT_00012944, WALNUT_00012945, WALNUT_00013001, WALNUT_00013054, WALNUT_00013111, WALNUT_00013157, WALNUT_00013165, WALNUT_00013188,
WALNUT_00013210, WALNUT_00013216, WALNUT_00013293, WALNUT_00013308, WALNUT_00013361, WALNUT_00013372, WALNUT_00013449, WALNUT_00013471, WALNUT_00013581, WALNUT_00013667, WALNUT_00013696, WALNUT_00013709, WALNUT_00013864, WALNUT_00013972, WALNUT_00013995, WALNUT_00014085, WALNUT_00014100, WALNUT_00014140, WALNUT_00014290, WALNUT_00014367, WALNUT_00014504, WALNUT_00014520, WALNUT_00014541, WALNUT_00014544, WALNUT_00014582,
WALNUT_00014601, WALNUT_00014714, WALNUT_00014735, WALNUT_00014740, WALNUT_00014863, WALNUT_00014890, WALNUT_00014893, WALNUT_00014974, WALNUT_00014998, WALNUT_00015013, WALNUT_00015034, WALNUT_00015107, WALNUT_00015109, WALNUT_00015121, WALNUT_00015123, WALNUT_00015127, WALNUT_00015143, WALNUT_00015210, WALNUT_00015292, WALNUT_00015307, WALNUT_00015432, WALNUT_00015618, WALNUT_00015737, WALNUT_00015880, WALNUT_00015913,
WALNUT_00015962, WALNUT_00015973, WALNUT_00015994, WALNUT_00016025, WALNUT_00016070, WALNUT_00016115, WALNUT_00016163, WALNUT_00016251, WALNUT_00016314, WALNUT_00016317, WALNUT_00016322, WALNUT_00016336, WALNUT_00016410, WALNUT_00016464, WALNUT_00016514, WALNUT_00016538, WALNUT_00016549, WALNUT_00016560, WALNUT_00016610, WALNUT_00016938, WALNUT_00017000, WALNUT_00017015, WALNUT_00017108, WALNUT_00017186, WALNUT_00017414,
WALNUT_00017455, WALNUT_00017480, WALNUT_00017524, WALNUT_00017614, WALNUT_00017696, WALNUT_00017700, WALNUT_00017790, WALNUT_00017899, WALNUT_00018016, WALNUT_00018037, WALNUT_00018083, WALNUT_00018170, WALNUT_00018173, WALNUT_00018228, WALNUT_00018229, WALNUT_00018240, WALNUT_00018411, WALNUT_00018434, WALNUT_00018469, WALNUT_00018490, WALNUT_00018506, WALNUT_00018615, WALNUT_00018685, WALNUT_00018686, WALNUT_00018716,
WALNUT_00018749, WALNUT_00018830, WALNUT_00018832, WALNUT_00018862, WALNUT_00018891, WALNUT_00018911, WALNUT_00018943, WALNUT_00018963, WALNUT_00018978, WALNUT_00019003, WALNUT_00019140, WALNUT_00019194, WALNUT_00019222, WALNUT_00019311, WALNUT_00019399, WALNUT_00019430, WALNUT_00019524, WALNUT_00019578, WALNUT_00019639, WALNUT_00019664, WALNUT_00019683, WALNUT_00019692, WALNUT_00019732, WALNUT_00019815, WALNUT_00019886,
WALNUT_00019909, WALNUT_00019946, WALNUT_00019962, WALNUT_00019976, WALNUT_00020159, WALNUT_00020170, WALNUT_00020267, WALNUT_00020303, WALNUT_00020316, WALNUT_00020334, WALNUT_00020417, WALNUT_00020525, WALNUT_00020532, WALNUT_00020845, WALNUT_00020850, WALNUT_00020871, WALNUT_00020946, WALNUT_00021011, WALNUT_00021055, WALNUT_00021102, WALNUT_00021212, WALNUT_00021240, WALNUT_00021284, WALNUT_00021369, WALNUT_00021389,
WALNUT_00021482, WALNUT_00021557, WALNUT_00021585, WALNUT_00021598, WALNUT_00021705, WALNUT_00021707, WALNUT_00021736, WALNUT_00021766, WALNUT_00021878, WALNUT_00021918, WALNUT_00021946, WALNUT_00021949, WALNUT_00021953, WALNUT_00022013, WALNUT_00022100, WALNUT_00022145, WALNUT_00022154, WALNUT_00022232, WALNUT_00022246, WALNUT_00022476, WALNUT_00022537, WALNUT_00022588, WALNUT_00022627, WALNUT_00022659, WALNUT_00022722,
WALNUT_00022739, WALNUT_00022993, WALNUT_00023148, WALNUT_00023172, WALNUT_00023194, WALNUT_00023256, WALNUT_00023504, WALNUT_00023536, WALNUT_00023537, WALNUT_00023567, WALNUT_00023616, WALNUT_00023632, WALNUT_00023636, WALNUT_00023670, WALNUT_00023673, WALNUT_00023707, WALNUT_00023803, WALNUT_00023871, WALNUT_00023948, WALNUT_00024026, WALNUT_00024088, WALNUT_00024179, WALNUT_00024186, WALNUT_00024197, WALNUT_00024233,
WALNUT_00024291, WALNUT_00024416, WALNUT_00024450, WALNUT_00024612, WALNUT_00024658, WALNUT_00024692, WALNUT_00024755, WALNUT_00024856, WALNUT_00024910, WALNUT_00024957, WALNUT_00024969, WALNUT_00025004, WALNUT_00025159, WALNUT_00025164, WALNUT_00025214, WALNUT_00025287, WALNUT_00025289, WALNUT_00025480, WALNUT_00025707, WALNUT_00025739, WALNUT_00025976, WALNUT_00026132, WALNUT_00026180, WALNUT_00026355, WALNUT_00026445,
WALNUT_00026472, WALNUT_00026534, WALNUT_00026598, WALNUT_00026620, WALNUT_00026665, WALNUT_00026694, WALNUT_00026773, WALNUT_00026775, WALNUT_00026911, WALNUT_00027050, WALNUT_00027227, WALNUT_00027320, WALNUT_00027363, WALNUT_00027490, WALNUT_00027501, WALNUT_00027563, WALNUT_00027679, WALNUT_00027814, WALNUT_00027858, WALNUT_00027887, WALNUT_00027897, WALNUT_00027903, WALNUT_00027918, WALNUT_00028065, WALNUT_00028126,
WALNUT_00028144, WALNUT_00028147, WALNUT_00028178, WALNUT_00028231, WALNUT_00028267, WALNUT_00028327, WALNUT_00028378, WALNUT_00028383, WALNUT_00028385, WALNUT_00028516, WALNUT_00028560, WALNUT_00028633, WALNUT_00028636, WALNUT_00028716, WALNUT_00028773, WALNUT_00028862, WALNUT_00028977, WALNUT_00029065, WALNUT_00029073, WALNUT_00029142, WALNUT_00029208, WALNUT_00029213, WALNUT_00029306, WALNUT_00029391, WALNUT_00029413,
WALNUT_00029512, WALNUT_00029543, WALNUT_00029624, WALNUT_00029642, WALNUT_00029899, WALNUT_00030082, WALNUT_00030089, WALNUT_00030119, WALNUT_00030123, WALNUT_00030153, WALNUT_00030170, WALNUT_00030223, WALNUT_00030245, WALNUT_00030262, WALNUT_00030292, WALNUT_00030360, WALNUT_00030365, WALNUT_00030366, WALNUT_00030492, WALNUT_00030697, WALNUT_00030809, WALNUT_00030812, WALNUT_00030859, WALNUT_00030882, WALNUT_00030958,
WALNUT_00030976, WALNUT_00031089, WALNUT_00031122, WALNUT_00031156, WALNUT_00031418, WALNUT_00031528, WALNUT_00031531, WALNUT_00031545, WALNUT_00031641, WALNUT_00031672, WALNUT_00031752, WALNUT_00031977, WALNUT_00032114, WALNUT_00032292, WALNUT_00032325

Regulon: WALNUT_00025287 targets
